Pathway: Histidine metabolism - Marinicellulosiphila megalodicopiae
KEGG pathway mmeg00340
Organism: Marinicellulosiphila megalodicopiae (Prokaryotes > Bacteria > other Gammaproteobacteria > Marinicellulosiphila)
Derived from the reference map by orthology, which does not show that the pathway is active here.
Only part of this genome's gene assignments is listed here.
Class: Metabolism > Amino acid metabolism

Reactions
- 5-(5-Phospho-D-ribosylaminoformimino)-1-(5-phosphoribosyl)-imidazole-4-carboxamide <=> N-(5'-Phospho-D-1'-ribulosylformimino)-5-amino-1-(5''-phospho-D-ribosyl)-4-imidazolecarboxamide (R04640, EC 5.3.1.16). Catalysed by phosphoribosylformimino-5-aminoimidazole carboxamide ribotide isomerase: TYM08_P3537.
- N-(5'-Phospho-D-1'-ribulosylformimino)-5-amino-1-(5''-phospho-D-ribosyl)-4-imidazolecarboxamide => D-erythro-1-(Imidazol-4-yl)glycerol 3-phosphate. N-(5'-Phospho-D-1'-ribulosylformimino)-5-amino-1-(5''-phospho-D-ribosyl)-4-imidazolecarboxamide + L-Glutamine <=> D-erythro-1-(Imidazol-4-yl)glycerol 3-phosphate + 1-(5'-Phosphoribosyl)-5-amino-4-imidazolecarboxamide + L-Glutamate (R04558, EC 4.3.2.10). Catalysed by imidazole glycerol-phosphate synthase subunit HisF: TYM08_P0967.
- 3-(Imidazol-4-yl)-2-oxopropyl phosphate <=> L-Histidinol phosphate. L-Histidinol phosphate + 2-Oxoglutarate <=> 3-(Imidazol-4-yl)-2-oxopropyl phosphate + L-Glutamate (R03243, EC 2.6.1.9). Catalysed by histidinol-phosphate aminotransferase: TYM08_P2961.

Modules complete in this genome
- Histidine biosynthesis, PRPP => histidine (M00026)
